A KEGG organism pathway
Organism: Kordiimonas sp. SCSIO 12610 (Prokaryotes > Bacteria > Alphaproteobacteria > Kordiimonas)
Derived from the reference map by orthology, which does not show that the pathway is active here.
Only part of this genome's gene assignments is listed here.

[Reaction sequence 1 (genes listed for only part of it)]
Step 1: L-Leucine <=> 4-Methyl-2-oxopentanoate. L-Leucine + 2-Oxoglutarate <=> 4-Methyl-2-oxopentanoate + L-Glutamate (R01090, EC 2.6.1.42). Catalysed by branched-chain amino acid aminotransferase: KFF44_11590.
Step 2: 4-Methyl-2-oxopentanoate + Enzyme N6-(lipoyl)lysine => [Dihydrolipoyllysine-residue (2-methylpropanoyl)transferase] S-(3-methylbutanoyl)dihydrolipoyllysine. 4-Methyl-2-oxopentanoate + Thiamin diphosphate <=> 3-Methyl-1-hydroxybutyl-ThPP + CO2 (R07601, EC 1.2.4.4). Catalysed by 2-oxoisovalerate dehydrogenase E1 component subunit alpha: KFF44_06560. Then: 3-Methyl-1-hydroxybutyl-ThPP + Enzyme N6-(lipoyl)lysine <=> [Dihydrolipoyllysine-residue (2-methylpropanoyl)transferase] S-(3-methylbutanoyl)dihydrolipoyllysine + Thiamin diphosphate (R07602, EC 1.2.4.4). Catalysed by 2-oxoisovalerate dehydrogenase E1 component subunit alpha: KFF44_06560.
Step 3: [Dihydrolipoyllysine-residue (2-methylpropanoyl)transferase] S-(3-methylbutanoyl)dihydrolipoyllysine => 3-Methylbutanoyl-CoA + Enzyme N6-(dihydrolipoyl)lysine. 3-Methylbutanoyl-CoA + Enzyme N6-(dihydrolipoyl)lysine <=> CoA + [Dihydrolipoyllysine-residue (2-methylpropanoyl)transferase] S-(3-methylbutanoyl)dihydrolipoyllysine (R04097, EC 2.3.1.168). Catalysed by 2-oxoisovalerate dehydrogenase E2 component (dihydrolipoyl transacylase): KFF44_06570.
Step 4: Enzyme N6-(dihydrolipoyl)lysine => Enzyme N6-(lipoyl)lysine. Reaction R07618.
Step 5: From the product of step 3: 3-Methylbutanoyl-CoA => 3-Methylcrotonyl-CoA. Reaction R04095.
Step 6: 3-Methylcrotonyl-CoA => 3-Methylglutaconyl-CoA. ATP + 3-Methylcrotonyl-CoA + HCO3- <=> ADP + Orthophosphate + 3-Methylglutaconyl-CoA (R04138, EC 6.4.1.4). Catalysed by 3-methylcrotonyl-CoA carboxylase alpha subunit: KFF44_07905; 3-methylcrotonyl-CoA carboxylase beta subunit: KFF44_07915.
Step 7: 3-Methylglutaconyl-CoA <=> (S)-3-Hydroxy-3-methylglutaryl-CoA. Reaction R02085.
Step 8: (S)-3-Hydroxy-3-methylglutaryl-CoA => Acetoacetate. Reaction R01360.

[Further reactions]
(S)-Methylmalonyl-CoA <=> (R)-Methylmalonyl-CoA. (R)-Methylmalonyl-CoA <=> (S)-Methylmalonyl-CoA (R02765, EC 5.1.99.1). Catalysed by methylmalonyl-CoA/ethylmalonyl-CoA epimerase: mce (KFF44_09445).
3-Methyl-2-oxobutanoic acid + Thiamin diphosphate => 2-Methyl-1-hydroxypropyl-ThPP. 3-Methyl-2-oxobutanoic acid + Thiamin diphosphate <=> 2-Methyl-1-hydroxypropyl-ThPP + CO2 (R07599, EC 1.2.4.4). Catalysed by 2-oxoisovalerate dehydrogenase E1 component subunit alpha: KFF44_06560.
2-Methyl-1-hydroxypropyl-ThPP + Enzyme N6-(lipoyl)lysine <=> [Dihydrolipoyllysine-residue (2-methylpropanoyl)transferase] S-(2-methylpropanoyl)dihydrolipoyllysine + Thiamin diphosphate (R07600, EC 1.2.4.4). Catalysed by 2-oxoisovalerate dehydrogenase E1 component subunit alpha: KFF44_06560.
(S)-3-Methyl-2-oxopentanoic acid + Thiamin diphosphate => 2-Methyl-1-hydroxybutyl-ThPP. (S)-3-Methyl-2-oxopentanoic acid + Thiamin diphosphate <=> 2-Methyl-1-hydroxybutyl-ThPP + CO2 (R07603, EC 1.2.4.4). Catalysed by 2-oxoisovalerate dehydrogenase E1 component subunit alpha: KFF44_06560.
Enzyme N6-(lipoyl)lysine + 2-Methyl-1-hydroxybutyl-ThPP => [Dihydrolipoyllysine-residue (2-methylpropanoyl)transferase] S-(2-methylbutanoyl)dihydrolipoyllysine + Thiamin diphosphate. 2-Methyl-1-hydroxybutyl-ThPP + Enzyme N6-(lipoyl)lysine <=> [Dihydrolipoyllysine-residue (2-methylpropanoyl)transferase] S-(2-methylbutanoyl)dihydrolipoyllysine + Thiamin diphosphate (R07604, EC 1.2.4.4). Catalysed by 2-oxoisovalerate dehydrogenase E1 component subunit alpha: KFF44_06560.
[Dihydrolipoyllysine-residue (2-methylpropanoyl)transferase] S-(2-methylbutanoyl)dihydrolipoyllysine => (S)-2-Methylbutanoyl-CoA + Enzyme N6-(dihydrolipoyl)lysine. (S)-2-Methylbutanoyl-CoA + Enzyme N6-(dihydrolipoyl)lysine <=> CoA + [Dihydrolipoyllysine-residue (2-methylpropanoyl)transferase] S-(2-methylbutanoyl)dihydrolipoyllysine (R03174, EC 2.3.1.168). Catalysed by 2-oxoisovalerate dehydrogenase E2 component (dihydrolipoyl transacylase): KFF44_06570.
Acetyl-CoA <=> Acetoacetyl-CoA. 2 Acetyl-CoA <=> CoA + Acetoacetyl-CoA (R00238, EC 2.3.1.9). Catalysed by acetyl-CoA C-acetyltransferase: KFF44_07785, KFF44_09040.
[Dihydrolipoyllysine-residue (2-methylpropanoyl)transferase] S-(2-methylpropanoyl)dihydrolipoyllysine => 2-Methylpropanoyl-CoA + Enzyme N6-(dihydrolipoyl)lysine. 2-Methylpropanoyl-CoA + Enzyme N6-(dihydrolipoyl)lysine <=> CoA + [Dihydrolipoyllysine-residue (2-methylpropanoyl)transferase] S-(2-methylpropanoyl)dihydrolipoyllysine (R02662, EC 2.3.1.168). Catalysed by 2-oxoisovalerate dehydrogenase E2 component (dihydrolipoyl transacylase): KFF44_06570.
(S)-3-Hydroxyisobutyrate <=> (S)-Methylmalonate semialdehyde. (S)-3-Hydroxyisobutyrate + NAD+ <=> (S)-Methylmalonate semialdehyde + NADH + H+ (R05066, EC 1.1.1.31). Catalysed by 3-hydroxyisobutyrate dehydrogenase: mmsB (KFF44_02535).
L-Valine <=> 3-Methyl-2-oxobutanoic acid. L-Valine + 2-Oxoglutarate <=> 3-Methyl-2-oxobutanoic acid + L-Glutamate (R01214, EC 2.6.1.42). Catalysed by branched-chain amino acid aminotransferase: KFF44_11590.
2-Methyl-3-oxopropanoate => Propanoyl-CoA. 2-Methyl-3-oxopropanoate + CoA + NAD+ <=> Propanoyl-CoA + CO2 + NADH + H+ (R00922, EC 1.2.1.27). Catalysed by malonate-semialdehyde dehydrogenase (acetylating) / methylmalonate-semialdehyde dehydrogenase: KFF44_02515.
L-Isoleucine <=> (S)-3-Methyl-2-oxopentanoic acid. L-Isoleucine + 2-Oxoglutarate <=> (S)-3-Methyl-2-oxopentanoic acid + L-Glutamate (R02199, EC 2.6.1.42). Catalysed by branched-chain amino acid aminotransferase: KFF44_11590.

The pathway described above: Valine, leucine and isoleucine degradation - Kordiimonas sp. SCSIO 12610
KEGG pathway koz00280
Class: Metabolism > Amino acid metabolism

[Modules complete in this genome]
Leucine degradation, leucine => acetoacetate + acetyl-CoA (M00036)
